Organism: Glycine max
Source: PlantRegMap (part 2 of 2)
Method: promoter scan with the factor's binding motif, no further support

Genes with the motif in their promoter, continued:
Glyma.10G251400, Glyma.10G256500, Glyma.10G262400, Glyma.10G262700, Glyma.10G264700, Glyma.10G267200, Glyma.10G268800, Glyma.10G269100, Glyma.10G269200, Glyma.10G270200, Glyma.10G273900, Glyma.10G277900, Glyma.10G279200, Glyma.10G290100, Glyma.10G292200, Glyma.10G298500, Glyma.11G000700, Glyma.11G002100, Glyma.11G003900, Glyma.11G005100, Glyma.11G010600, Glyma.11G014000, Glyma.11G014300, Glyma.11G015400, Glyma.11G015500,
Glyma.11G020000, Glyma.11G021700, Glyma.11G026900, Glyma.11G027000, Glyma.11G029100, Glyma.11G030200, Glyma.11G030800, Glyma.11G038800, Glyma.11G039500, Glyma.11G039800, Glyma.11G043600, Glyma.11G047100, Glyma.11G047400, Glyma.11G051200, Glyma.11G052200, Glyma.11G054100, Glyma.11G056200, Glyma.11G061300, Glyma.11G063500, Glyma.11G063700, Glyma.11G064200, Glyma.11G074000, Glyma.11G074200, Glyma.11G076500, Glyma.11G078700,
Glyma.11G079100, Glyma.11G080700, Glyma.11G082700, Glyma.11G085300, Glyma.11G092800, Glyma.11G093400, Glyma.11G104700, Glyma.11G105100, Glyma.11G107700, Glyma.11G108600, Glyma.11G108700, Glyma.11G110200, Glyma.11G110500, Glyma.11G112100, Glyma.11G112700, Glyma.11G118000, Glyma.11G122700, Glyma.11G126200, Glyma.11G129900, Glyma.11G132500, Glyma.11G133800, Glyma.11G138700, Glyma.11G138900, Glyma.11G141500, Glyma.11G142100,
Glyma.11G144100, Glyma.11G146400, Glyma.11G147100, Glyma.11G148300, Glyma.11G148700, Glyma.11G149700, Glyma.11G151900, Glyma.11G152400, Glyma.11G153600, Glyma.11G163700, Glyma.11G169700, Glyma.11G172000, Glyma.11G172400, Glyma.11G174700, Glyma.11G176700, Glyma.11G176900, Glyma.11G179900, Glyma.11G180300, Glyma.11G180800, Glyma.11G182000, Glyma.11G184600, Glyma.11G189300, Glyma.11G189400, Glyma.11G193800, Glyma.11G194100,
Glyma.11G194900, Glyma.11G199800, Glyma.11G200300, Glyma.11G201100, Glyma.11G206300, Glyma.11G208400, Glyma.11G209200, Glyma.11G209800, Glyma.11G211600, Glyma.11G212900, Glyma.11G214800, Glyma.11G215100, Glyma.11G218000, Glyma.11G219000, Glyma.11G223600, Glyma.11G225300, Glyma.11G226000, Glyma.11G228300, Glyma.11G232000, Glyma.11G240300, Glyma.11G241700, Glyma.11G244300, Glyma.11G245500, Glyma.11G248700, Glyma.11G249100,
Glyma.11G249300, Glyma.11G251700, Glyma.11G253100, Glyma.11G253300, Glyma.12G000300, Glyma.12G006900, Glyma.12G008000, Glyma.12G008500, Glyma.12G008600, Glyma.12G011700, Glyma.12G015600, Glyma.12G017100, Glyma.12G020200, Glyma.12G020600, Glyma.12G025900, Glyma.12G026300, Glyma.12G035300, Glyma.12G035400, Glyma.12G035800, Glyma.12G036600, Glyma.12G041200, Glyma.12G045200, Glyma.12G047300, Glyma.12G049700, Glyma.12G050800,
Glyma.12G056800, Glyma.12G059400, Glyma.12G060000, Glyma.12G062500, Glyma.12G065300, Glyma.12G066200, Glyma.12G067000, Glyma.12G067100, Glyma.12G068900, Glyma.12G069400, Glyma.12G070500, Glyma.12G072800, Glyma.12G073500, Glyma.12G074800, Glyma.12G077500, Glyma.12G085400, Glyma.12G086200, Glyma.12G086300, Glyma.12G089600, Glyma.12G090100, Glyma.12G090300, Glyma.12G090400, Glyma.12G091600, Glyma.12G094600, Glyma.12G095800,
Glyma.12G096100, Glyma.12G101500, Glyma.12G101600, Glyma.12G101700, Glyma.12G102800, Glyma.12G103500, Glyma.12G108700, Glyma.12G108800, Glyma.12G110100, Glyma.12G110600, Glyma.12G113300, Glyma.12G114600, Glyma.12G117500, Glyma.12G118900, Glyma.12G119000, Glyma.12G119200, Glyma.12G120200, Glyma.12G122100, Glyma.12G122400, Glyma.12G122900, Glyma.12G135700, Glyma.12G137600, Glyma.12G140600, Glyma.12G140900, Glyma.12G141100,
Glyma.12G142300, Glyma.12G143000, Glyma.12G147100, Glyma.12G147800, Glyma.12G148000, Glyma.12G148100, Glyma.12G151300, Glyma.12G151700, Glyma.12G152600, Glyma.12G153300, Glyma.12G153700, Glyma.12G157700, Glyma.12G162400, Glyma.12G165700, Glyma.12G166800, Glyma.12G168300, Glyma.12G177800, Glyma.12G185600, Glyma.12G186500, Glyma.12G187400, Glyma.12G188900, Glyma.12G200000, Glyma.12G202200, Glyma.12G203600, Glyma.12G209100,
Glyma.12G210800, Glyma.12G210900, Glyma.12G211400, Glyma.12G212000, Glyma.12G213000, Glyma.12G216900, Glyma.12G217700, Glyma.12G219600, Glyma.12G221300, Glyma.12G222200, Glyma.12G222700, Glyma.12G223000, Glyma.12G223900, Glyma.12G234300, Glyma.12G235100, Glyma.13G001900, Glyma.13G005400, Glyma.13G012500, Glyma.13G012800, Glyma.13G013000, Glyma.13G015000, Glyma.13G015500, Glyma.13G015700, Glyma.13G023700, Glyma.13G023800,
Glyma.13G028600, Glyma.13G028700, Glyma.13G028800, Glyma.13G029600, Glyma.13G031200, Glyma.13G031900, Glyma.13G036800, Glyma.13G037800, Glyma.13G040700, Glyma.13G041900, Glyma.13G044000, Glyma.13G045100, Glyma.13G046400, Glyma.13G048700, Glyma.13G049000, Glyma.13G052400, Glyma.13G055500, Glyma.13G059900, Glyma.13G061800, Glyma.13G062600, Glyma.13G065900, Glyma.13G068400, Glyma.13G072600, Glyma.13G073300, Glyma.13G074500,
Glyma.13G074800, Glyma.13G075500, Glyma.13G078100, Glyma.13G078400, Glyma.13G080600, Glyma.13G080700, Glyma.13G083800, Glyma.13G084900, Glyma.13G088100, Glyma.13G089500, Glyma.13G095900, Glyma.13G102000, Glyma.13G102900, Glyma.13G103700, Glyma.13G103800, Glyma.13G104700, Glyma.13G105200, Glyma.13G110100, Glyma.13G111600, Glyma.13G112200, Glyma.13G119700, Glyma.13G120300, Glyma.13G122100, Glyma.13G124600, Glyma.13G127500,
Glyma.13G130500, Glyma.13G131100, Glyma.13G131300, Glyma.13G132500, Glyma.13G134000, Glyma.13G136300, Glyma.13G136500, Glyma.13G137600, Glyma.13G141500, Glyma.13G147500, Glyma.13G149300, Glyma.13G150400, Glyma.13G156900, Glyma.13G158100, Glyma.13G160000, Glyma.13G161300, Glyma.13G165400, Glyma.13G165600, Glyma.13G169000, Glyma.13G171100, Glyma.13G173300, Glyma.13G173600, Glyma.13G174700, Glyma.13G175900, Glyma.13G180200,
Glyma.13G181300, Glyma.13G184900, Glyma.13G190600, Glyma.13G192700, Glyma.13G193900, Glyma.13G205200, Glyma.13G220000, Glyma.13G224100, Glyma.13G226100, Glyma.13G227900, Glyma.13G228800, Glyma.13G231200, Glyma.13G233900, Glyma.13G237000, Glyma.13G242100, Glyma.13G243200, Glyma.13G243800, Glyma.13G248900, Glyma.13G254200, Glyma.13G255300, Glyma.13G255800, Glyma.13G258100, Glyma.13G259300, Glyma.13G263400, Glyma.13G273500,
Glyma.13G273700, Glyma.13G275300, Glyma.13G279100, Glyma.13G279900, Glyma.13G280700, Glyma.13G282000, Glyma.13G282900, Glyma.13G284500, Glyma.13G286200, Glyma.13G287500, Glyma.13G288700, Glyma.13G289800, Glyma.13G291000, Glyma.13G291100, Glyma.13G292200, Glyma.13G297400, Glyma.13G299800, Glyma.13G301800, Glyma.13G303200, Glyma.13G304000, Glyma.13G312800, Glyma.13G314700, Glyma.13G316800, Glyma.13G318000, Glyma.13G322500,
Glyma.13G324700, Glyma.13G325300, Glyma.13G330400, Glyma.13G334400, Glyma.13G337200, Glyma.13G337300, Glyma.13G338400, Glyma.13G344500, Glyma.13G351900, Glyma.13G357400, Glyma.13G361500, Glyma.13G364200, Glyma.13G369800, Glyma.13G372000, Glyma.13G372700, Glyma.14G001800, Glyma.14G002300, Glyma.14G003700, Glyma.14G005700, Glyma.14G006600, Glyma.14G009100, Glyma.14G014200, Glyma.14G014300, Glyma.14G014900, Glyma.14G018500,
Glyma.14G022600, Glyma.14G024900, Glyma.14G025000, Glyma.14G025300, Glyma.14G025900, Glyma.14G028000, Glyma.14G032500, Glyma.14G036200, Glyma.14G038100, Glyma.14G039000, Glyma.14G042000, Glyma.14G042800, Glyma.14G044500, Glyma.14G044900, Glyma.14G045300, Glyma.14G047600, Glyma.14G048300, Glyma.14G048400, Glyma.14G048900, Glyma.14G054700, Glyma.14G055900, Glyma.14G056500, Glyma.14G056800, Glyma.14G058900, Glyma.14G061800,
Glyma.14G062600, Glyma.14G069200, Glyma.14G070300, Glyma.14G072100, Glyma.14G077800, Glyma.14G078000, Glyma.14G078900, Glyma.14G080500, Glyma.14G081100, Glyma.14G090600, Glyma.14G094600, Glyma.14G096100, Glyma.14G100200, Glyma.14G102600, Glyma.14G107100, Glyma.14G109300, Glyma.14G111700, Glyma.14G113400, Glyma.14G115700, Glyma.14G116700, Glyma.14G117700, Glyma.14G118400, Glyma.14G119600, Glyma.14G122200, Glyma.14G122300,
Glyma.14G123100, Glyma.14G125700, Glyma.14G126500, Glyma.14G127900, Glyma.14G129500, Glyma.14G133300, Glyma.14G133800, Glyma.14G134100, Glyma.14G137400, Glyma.14G144700, Glyma.14G150300, Glyma.14G150600, Glyma.14G152700, Glyma.14G158000, Glyma.14G159400, Glyma.14G163300, Glyma.14G167700, Glyma.14G168600, Glyma.14G170200, Glyma.14G170400, Glyma.14G170700, Glyma.14G172300, Glyma.14G173200, Glyma.14G174800, Glyma.14G176100,
Glyma.14G176400, Glyma.14G178100, Glyma.14G179600, Glyma.14G180800, Glyma.14G180900, Glyma.14G182100, Glyma.14G183200, Glyma.14G183600, Glyma.14G184700, Glyma.14G187000, Glyma.14G189300, Glyma.14G190400, Glyma.14G193700, Glyma.14G194300, Glyma.14G195900, Glyma.14G199300, Glyma.14G202500, Glyma.14G203700, Glyma.14G207500, Glyma.14G208300, Glyma.14G211300, Glyma.14G212700, Glyma.15G001700, Glyma.15G004300, Glyma.15G009000,
Glyma.15G009700, Glyma.15G011200, Glyma.15G012700, Glyma.15G016100, Glyma.15G028700, Glyma.15G029500, Glyma.15G029800, Glyma.15G034800, Glyma.15G037300, Glyma.15G037600, Glyma.15G041200, Glyma.15G056600, Glyma.15G058800, Glyma.15G062900, Glyma.15G064000, Glyma.15G064300, Glyma.15G065100, Glyma.15G067200, Glyma.15G070300, Glyma.15G070600, Glyma.15G071300, Glyma.15G074300, Glyma.15G075600, Glyma.15G078600, Glyma.15G082500,
Glyma.15G083600, Glyma.15G083800, Glyma.15G084400, Glyma.15G093500, Glyma.15G099000, Glyma.15G100200, Glyma.15G102700, Glyma.15G103700, Glyma.15G104500, Glyma.15G105900, Glyma.15G107300, Glyma.15G111500, Glyma.15G112200, Glyma.15G113900, Glyma.15G115200, Glyma.15G118500, Glyma.15G119300, Glyma.15G122900, Glyma.15G129400, Glyma.15G131000, Glyma.15G133900, Glyma.15G134600, Glyma.15G136300, Glyma.15G141000, Glyma.15G145600,
Glyma.15G145900, Glyma.15G150800, Glyma.15G158900, Glyma.15G166100, Glyma.15G166400, Glyma.15G166900, Glyma.15G173800, Glyma.15G173900, Glyma.15G176900, Glyma.15G180600, Glyma.15G181300, Glyma.15G183300, Glyma.15G184900, Glyma.15G185800, Glyma.15G189600, Glyma.15G192800, Glyma.15G193900, Glyma.15G198500, Glyma.15G200900, Glyma.15G203300, Glyma.15G204900, Glyma.15G206100, Glyma.15G206300, Glyma.15G207800, Glyma.15G208600,
Glyma.15G209800, Glyma.15G212200, Glyma.15G217600, Glyma.15G218100, Glyma.15G223600, Glyma.15G226000, Glyma.15G228500, Glyma.15G230600, Glyma.15G238300, Glyma.15G241300, Glyma.15G243000, Glyma.15G243300, Glyma.15G244500, Glyma.15G246000, Glyma.15G250600, Glyma.15G252000, Glyma.15G267100, Glyma.15G269300, Glyma.15G272500, Glyma.16G004200, Glyma.16G012600, Glyma.16G013000, Glyma.16G016100, Glyma.16G019300, Glyma.16G020000,
Glyma.16G023000, Glyma.16G026700, Glyma.16G027800, Glyma.16G028200, Glyma.16G031000, Glyma.16G031700, Glyma.16G032500, Glyma.16G033900, Glyma.16G037400, Glyma.16G038700, Glyma.16G041000, Glyma.16G046300, Glyma.16G046700, Glyma.16G049300, Glyma.16G050900, Glyma.16G055600, Glyma.16G056300, Glyma.16G057000, Glyma.16G061200, Glyma.16G062800, Glyma.16G066200, Glyma.16G068200, Glyma.16G068400, Glyma.16G069200, Glyma.16G074400,
Glyma.16G075100, Glyma.16G076000, Glyma.16G078700, Glyma.16G079000, Glyma.16G081300, Glyma.16G081400, Glyma.16G082600, Glyma.16G084200, Glyma.16G084700, Glyma.16G087900, Glyma.16G089300, Glyma.16G090500, Glyma.16G090800, Glyma.16G094000, Glyma.16G097100, Glyma.16G100100, Glyma.16G103400, Glyma.16G107300, Glyma.16G107700, Glyma.16G108200, Glyma.16G111400, Glyma.16G112300, Glyma.16G116300, Glyma.16G118300, Glyma.16G118700,
Glyma.16G120300, Glyma.16G121500, Glyma.16G123800, Glyma.16G128100, Glyma.16G131700, Glyma.16G139100, Glyma.16G143600, Glyma.16G148100, Glyma.16G149300, Glyma.16G160400, Glyma.16G160700, Glyma.16G160900, Glyma.16G164400, Glyma.16G166000, Glyma.16G166300, Glyma.16G166800, Glyma.16G168200, Glyma.16G172300, Glyma.16G174800, Glyma.16G180200, Glyma.16G182100, Glyma.16G182700, Glyma.16G182900, Glyma.16G184200, Glyma.16G184300,
Glyma.16G184800, Glyma.16G185200, Glyma.16G185400, Glyma.16G186100, Glyma.16G186200, Glyma.16G186400, Glyma.16G186500, Glyma.16G186700, Glyma.16G187300, Glyma.16G187800, Glyma.16G187900, Glyma.16G188400, Glyma.16G188700, Glyma.16G190000, Glyma.16G190600, Glyma.16G190800, Glyma.16G191300, Glyma.16G191500, Glyma.16G191700, Glyma.16G194800, Glyma.16G196400, Glyma.16G196800, Glyma.16G197600, Glyma.16G198700, Glyma.16G199200,
Glyma.16G199700, Glyma.16G201300, Glyma.16G201800, Glyma.16G202300, Glyma.16G205200, Glyma.16G208100, Glyma.16G211400, Glyma.16G211800, Glyma.16G216600, Glyma.16G217000, Glyma.16G217300, Glyma.17G001800, Glyma.17G003100, Glyma.17G004000, Glyma.17G004400, Glyma.17G008100, Glyma.17G012200, Glyma.17G017300, Glyma.17G018400, Glyma.17G023000, Glyma.17G026600, Glyma.17G031800, Glyma.17G037000, Glyma.17G039100, Glyma.17G049700,
Glyma.17G054500, Glyma.17G061000, Glyma.17G063200, Glyma.17G064100, Glyma.17G064300, Glyma.17G065400, Glyma.17G065600, Glyma.17G068600, Glyma.17G070000, Glyma.17G070400, Glyma.17G079300, Glyma.17G089200, Glyma.17G089300, Glyma.17G089900, Glyma.17G091600, Glyma.17G094700, Glyma.17G095200, Glyma.17G101900, Glyma.17G105000, Glyma.17G105300, Glyma.17G106100, Glyma.17G109200, Glyma.17G109400, Glyma.17G111500, Glyma.17G111600,
Glyma.17G112300, Glyma.17G116600, Glyma.17G119700, Glyma.17G123000, Glyma.17G124800, Glyma.17G131100, Glyma.17G131800, Glyma.17G134300, Glyma.17G137200, Glyma.17G137300, Glyma.17G139800, Glyma.17G142800, Glyma.17G143000, Glyma.17G148100, Glyma.17G149800, Glyma.17G150600, Glyma.17G151300, Glyma.17G151600, Glyma.17G154400, Glyma.17G155800, Glyma.17G159200, Glyma.17G160100, Glyma.17G161300, Glyma.17G165700, Glyma.17G167500,
Glyma.17G170400, Glyma.17G171300, Glyma.17G174400, Glyma.17G175100, Glyma.17G176000, Glyma.17G177700, Glyma.17G178100, Glyma.17G178800, Glyma.17G179300, Glyma.17G181600, Glyma.17G183200, Glyma.17G188900, Glyma.17G191800, Glyma.17G194700, Glyma.17G195800, Glyma.17G197900, Glyma.17G198900, Glyma.17G199200, Glyma.17G200900, Glyma.17G201200, Glyma.17G203000, Glyma.17G203200, Glyma.17G204300, Glyma.17G205200, Glyma.17G206200,
Glyma.17G206300, Glyma.17G206700, Glyma.17G212300, Glyma.17G213500, Glyma.17G219400, Glyma.17G225800, Glyma.17G227600, Glyma.17G230800, Glyma.17G232100, Glyma.17G234000, Glyma.17G234200, Glyma.17G239900, Glyma.17G244600, Glyma.17G247400, Glyma.17G249400, Glyma.17G249700, Glyma.17G249800, Glyma.17G250800, Glyma.17G251700, Glyma.17G252000, Glyma.17G253400, Glyma.17G257000, Glyma.17G262500, Glyma.17G262600, Glyma.18G001300,
Glyma.18G003200, Glyma.18G003700, Glyma.18G004200, Glyma.18G007800, Glyma.18G007900, Glyma.18G012100, Glyma.18G012600, Glyma.18G014800, Glyma.18G015800, Glyma.18G018600, Glyma.18G018900, Glyma.18G020400, Glyma.18G022900, Glyma.18G026600, Glyma.18G026800, Glyma.18G027000, Glyma.18G029000, Glyma.18G031400, Glyma.18G033700, Glyma.18G037600, Glyma.18G040200, Glyma.18G040500, Glyma.18G043300, Glyma.18G043700, Glyma.18G047900,
Glyma.18G049800, Glyma.18G050700, Glyma.18G050900, Glyma.18G057100, Glyma.18G060100, Glyma.18G077400, Glyma.18G078300, Glyma.18G079300, Glyma.18G079900, Glyma.18G080800, Glyma.18G084200, Glyma.18G087100, Glyma.18G089700, Glyma.18G099100, Glyma.18G100900, Glyma.18G101500, Glyma.18G103000, Glyma.18G104600, Glyma.18G106800, Glyma.18G109900, Glyma.18G111000, Glyma.18G112000, Glyma.18G112700, Glyma.18G113000, Glyma.18G114900,
Glyma.18G115000, Glyma.18G116300, Glyma.18G121200, Glyma.18G126000, Glyma.18G128100, Glyma.18G129800, Glyma.18G130600, Glyma.18G134100, Glyma.18G136900, Glyma.18G138600, Glyma.18G138800, Glyma.18G139800, Glyma.18G140300, Glyma.18G143600, Glyma.18G144400, Glyma.18G145100, Glyma.18G148400, Glyma.18G149100, Glyma.18G150500, Glyma.18G151500, Glyma.18G153800, Glyma.18G155000, Glyma.18G165100, Glyma.18G170200, Glyma.18G173700,
Glyma.18G173900, Glyma.18G174000, Glyma.18G174100, Glyma.18G176100, Glyma.18G176500, Glyma.18G180300, Glyma.18G181000, Glyma.18G185500, Glyma.18G186900, Glyma.18G190000, Glyma.18G196500, Glyma.18G197900, Glyma.18G201500, Glyma.18G201800, Glyma.18G202100, Glyma.18G204200, Glyma.18G205500, Glyma.18G207200, Glyma.18G209900, Glyma.18G212800, Glyma.18G214200, Glyma.18G217000, Glyma.18G221300, Glyma.18G221600, Glyma.18G222600,
Glyma.18G223300, Glyma.18G225300, Glyma.18G226500, Glyma.18G228500, Glyma.18G231200, Glyma.18G235000, Glyma.18G235100, Glyma.18G235600, Glyma.18G243200, Glyma.18G245800, Glyma.18G248000, Glyma.18G251000, Glyma.18G251700, Glyma.18G260300, Glyma.18G260500, Glyma.18G260800, Glyma.18G262000, Glyma.18G265200, Glyma.18G266300, Glyma.18G268700, Glyma.18G270700, Glyma.18G271500, Glyma.18G273100, Glyma.18G273900, Glyma.18G274200,
Glyma.18G274700, Glyma.18G277300, Glyma.18G279900, Glyma.18G283000, Glyma.18G283400, Glyma.18G285800, Glyma.18G290300, Glyma.18G292200, Glyma.18G294200, Glyma.18G296200, Glyma.18G296400, Glyma.18G298200, Glyma.18G298300, Glyma.18G298600, Glyma.18G299400, Glyma.19G002000, Glyma.19G002400, Glyma.19G006300, Glyma.19G010300, Glyma.19G010600, Glyma.19G013500, Glyma.19G015700, Glyma.19G016500, Glyma.19G018800, Glyma.19G025500,
Glyma.19G026000, Glyma.19G026500, Glyma.19G029400, Glyma.19G032600, Glyma.19G032900, Glyma.19G036900, Glyma.19G039600, Glyma.19G044000, Glyma.19G044400, Glyma.19G049200, Glyma.19G050000, Glyma.19G051100, Glyma.19G051300, Glyma.19G052000, Glyma.19G053200, Glyma.19G056300, Glyma.19G057700, Glyma.19G058500, Glyma.19G058900, Glyma.19G059000, Glyma.19G059100, Glyma.19G059200, Glyma.19G059700, Glyma.19G067700, Glyma.19G068100,
Glyma.19G068200, Glyma.19G068800, Glyma.19G072900, Glyma.19G075100, Glyma.19G075300, Glyma.19G075800, Glyma.19G076700, Glyma.19G078800, Glyma.19G079400, Glyma.19G080600, Glyma.19G080700, Glyma.19G081900, Glyma.19G086700, Glyma.19G088400, Glyma.19G088500, Glyma.19G090800, Glyma.19G091400, Glyma.19G095000, Glyma.19G100400, Glyma.19G102800, Glyma.19G105100, Glyma.19G105800, Glyma.19G107000, Glyma.19G107200, Glyma.19G107500,
Glyma.19G108700, Glyma.19G110600, Glyma.19G113300, Glyma.19G115700, Glyma.19G116500, Glyma.19G116700, Glyma.19G120100, Glyma.19G121600, Glyma.19G122500, Glyma.19G127900, Glyma.19G128000, Glyma.19G128200, Glyma.19G131000, Glyma.19G131700, Glyma.19G132100, Glyma.19G135100, Glyma.19G139100, Glyma.19G139200, Glyma.19G139300, Glyma.19G139800, Glyma.19G147700, Glyma.19G148600, Glyma.19G150200, Glyma.19G150700, Glyma.19G158000,
Glyma.19G162000, Glyma.19G168700, Glyma.19G175100, Glyma.19G179100, Glyma.19G183600, Glyma.19G184300, Glyma.19G186700, Glyma.19G187500, Glyma.19G190900, Glyma.19G191500, Glyma.19G197100, Glyma.19G198700, Glyma.19G199200, Glyma.19G201300, Glyma.19G203300, Glyma.19G204900, Glyma.19G205300, Glyma.19G205400, Glyma.19G206400, Glyma.19G206500, Glyma.19G206700, Glyma.19G211400, Glyma.19G213000, Glyma.19G217700, Glyma.19G219100,
Glyma.19G220000, Glyma.19G224500, Glyma.19G225000, Glyma.19G225800, Glyma.19G225900, Glyma.19G230200, Glyma.19G231300, Glyma.19G236600, Glyma.19G238400, Glyma.19G239400, Glyma.19G239900, Glyma.19G244600, Glyma.19G244700, Glyma.19G244900, Glyma.19G245200, Glyma.19G245600, Glyma.19G247700, Glyma.19G248800, Glyma.19G251300, Glyma.19G251500, Glyma.19G253500, Glyma.19G257700, Glyma.20G000500, Glyma.20G004600, Glyma.20G005700,
Glyma.20G006200, Glyma.20G006700, Glyma.20G006900, Glyma.20G013900, Glyma.20G015400, Glyma.20G016400, Glyma.20G016800, Glyma.20G019100, Glyma.20G019600, Glyma.20G019900, Glyma.20G020300, Glyma.20G021300, Glyma.20G023000, Glyma.20G026200, Glyma.20G028600, Glyma.20G032500, Glyma.20G033100, Glyma.20G034600, Glyma.20G037300, Glyma.20G038600, Glyma.20G039900, Glyma.20G040100, Glyma.20G044600, Glyma.20G048100, Glyma.20G049200,
Glyma.20G049700, Glyma.20G052200, Glyma.20G054500, Glyma.20G056900, Glyma.20G057000, Glyma.20G060000, Glyma.20G060900, Glyma.20G062900, Glyma.20G063100, Glyma.20G066400, Glyma.20G067600, Glyma.20G067800, Glyma.20G068400, Glyma.20G070200, Glyma.20G071300, Glyma.20G076600, Glyma.20G076800, Glyma.20G077400, Glyma.20G079000, Glyma.20G079300, Glyma.20G080900, Glyma.20G084600, Glyma.20G086800, Glyma.20G087500, Glyma.20G088900,
Glyma.20G090600, Glyma.20G092400, Glyma.20G100100, Glyma.20G100700, Glyma.20G102400, Glyma.20G102600, Glyma.20G103100, Glyma.20G103800, Glyma.20G107500, Glyma.20G110400, Glyma.20G118000, Glyma.20G120000, Glyma.20G122900, Glyma.20G123000, Glyma.20G123600, Glyma.20G124300, Glyma.20G124600, Glyma.20G128000, Glyma.20G128600, Glyma.20G130700, Glyma.20G133700, Glyma.20G136200, Glyma.20G139400, Glyma.20G139800, Glyma.20G142100,
Glyma.20G144100, Glyma.20G146400, Glyma.20G147100, Glyma.20G150800, Glyma.20G151400, Glyma.20G152900, Glyma.20G156700, Glyma.20G157300, Glyma.20G162800, Glyma.20G163100, Glyma.20G163500, Glyma.20G167100, Glyma.20G172400, Glyma.20G172500, Glyma.20G178600, Glyma.20G179500, Glyma.20G180200, Glyma.20G184200, Glyma.20G188200, Glyma.20G193100, Glyma.20G196200, Glyma.20G196300, Glyma.20G196900, Glyma.20G198800, Glyma.20G199200,
Glyma.20G202500, Glyma.20G205500, Glyma.20G206400, Glyma.20G206800, Glyma.20G210300, Glyma.20G212600, Glyma.20G223800, Glyma.20G224400, Glyma.20G224500, Glyma.20G224800, Glyma.20G229200, Glyma.20G229400, Glyma.20G230800, Glyma.20G233800, Glyma.20G236100, Glyma.20G236200, Glyma.20G236600, Glyma.20G239300, Glyma.20G241000, Glyma.20G241100, Glyma.20G241400, Glyma.20G241500, Glyma.U000400, Glyma.U000800, Glyma.U000900,
Glyma.U001700, Glyma.U002300, Glyma.U002900, Glyma.U003900, Glyma.U006200, Glyma.U008100, Glyma.U010200, Glyma.U010900, Glyma.U013400, Glyma.U015800, Glyma.U016300, Glyma.U018300, Glyma.U020100, Glyma.U026900, Glyma.U031600, Glyma.U037000, Glyma.U037900, Glyma.U040100, Glyma.U040800, Glyma.U042000, Glyma.U043500, Glyma.U044200

Regulon: Glyma.10G142200 targets
